Organism: Rattus norvegicus (translated from human by orthology)
Evidence: text mining, prediction, high-throughput screens or automatic expansion of pathway diagrams; not curated as such by hand

Text-mined or predicted regulation:
Transcription factors without a cited paper, each regulates transcription of [this gene product]: A0A8I5ZMQ8 [ENCODE-proximal, PAZAR, DoRothEA confidence D]; Ets1, Foxp1, Hnf4a, Zfp263 [PAZAR, DoRothEA confidence D]

Target: Kdelr1
Identifier: Q569A6
Protein name: ER lumen protein-retaining receptor 1